Organism: Brassica napus
Source: MapMan bin assignment (PLAZA 5.0)

Genes assigned to this bin (2):
- A05p24990
- C05p38840

MapMan bin: Protein homeostasis > ubiquitin-proteasome system > ubiquitin-fold protein conjugation > ubiquitin conjugation (ubiquitylation) > ubiquitin-ligase E3 activities > RBR-type E3 ligase activities > E3 ubiquitin ligase (ARA54)
Identifier: 19.2.2.1.4.4.2
Parent bin: Protein homeostasis > ubiquitin-proteasome system > ubiquitin-fold protein conjugation > ubiquitin conjugation (ubiquitylation) > ubiquitin-ligase E3 activities > RBR-type E3 ligase activities
